Organism: Trifolium pratense
Source: MapMan bin assignment (PLAZA 5.0)

Genes assigned to this bin (3):
- TPR.G12608
- TPR.G16776
- TPR.G7628

MapMan bin: Carbohydrate metabolism > sucrose metabolism > biosynthesis > sucrose-phosphate synthase
Identifier: 3.1.2.7
Parent bin: Carbohydrate metabolism > sucrose metabolism > biosynthesis
